MapMan bin: Vesicle trafficking > post-Golgi trafficking > target membrane fusion > membrane fusion complexes > Qb-type SNARE components
Species: Acer truncatum
Database: MapMan bin assignment (PLAZA 5.0)
Identifier: 22.3.5.1.2
Parent bin: Vesicle trafficking > post-Golgi trafficking > target membrane fusion > membrane fusion complexes
Child terms with annotated genes: Vesicle trafficking > post-Golgi trafficking > target membrane fusion > membrane fusion complexes > Qb-type SNARE components > VTI-group component (3); Vesicle trafficking > post-Golgi trafficking > target membrane fusion > membrane fusion complexes > Qb-type SNARE components > membrin-group component (1); Vesicle trafficking > post-Golgi trafficking > target membrane fusion > membrane fusion complexes > Qb-type SNARE components > GOS-group component (2); Vesicle trafficking > post-Golgi trafficking > target membrane fusion > membrane fusion complexes > Qb-type SNARE components > NPSN-group component (2); Vesicle trafficking > post-Golgi trafficking > target membrane fusion > membrane fusion complexes > Qb-type SNARE components > Sec20-group component (1)

Vesicle trafficking > post-Golgi trafficking > target membrane fusion > membrane fusion complexes > Qb-type SNARE components > VTI-group component (3):
- Atru.chr11.1721
- Atru.chr9.337
- Atru.chr8.324

Vesicle trafficking > post-Golgi trafficking > target membrane fusion > membrane fusion complexes > Qb-type SNARE components > membrin-group component (1):
- Atru.chr2.1481

Vesicle trafficking > post-Golgi trafficking > target membrane fusion > membrane fusion complexes > Qb-type SNARE components > GOS-group component (2):
Atru.chr5.270, Atru.chr10.2400

Vesicle trafficking > post-Golgi trafficking > target membrane fusion > membrane fusion complexes > Qb-type SNARE components > NPSN-group component (2):
Atru.chr9.1151, Atru.chr4.3142

Vesicle trafficking > post-Golgi trafficking > target membrane fusion > membrane fusion complexes > Qb-type SNARE components > Sec20-group component (1):
Atru.chr12.1207
